Tryptophan metabolism - Nakaseomyces glabratus
KEGG pathway cgr00380
Organism: Nakaseomyces glabratus (Eukaryotes > Fungi > Ascomycetes > Saccharomycetes)
Derived from the reference map by orthology, which does not show that the pathway is active here.
Class: Metabolism > Amino acid metabolism

Reactions
  3-Hydroxyanthranilate => Cinnavalininate. 2 3-Hydroxyanthranilate + 4 Oxygen <=> Cinnavalininate + 2 Superoxide + 2 Hydrogen peroxide + 2 H+ (R02670, EC 1.11.1.6). Catalysed by catalase: CTA1 (2890076).
  Indole-3-acetaldehyde => Indole-3-acetate. Indole-3-acetaldehyde + NAD+ + H2O <=> Indole-3-acetate + NADH + H+ (R02678, EC 1.2.1.3). Catalysed by aldehyde dehydrogenase (NAD+): ALD4 (2887157), GVI51_F07337 (2887829), GVI51_H04983 (2888474), ALD5 (2889731), HFD1 (2890178).
  L-Kynurenine => 4-(2-Aminophenyl)-2,4-dioxobutanoate. L-Kynurenine + 2-Oxoglutarate <=> 4-(2-Aminophenyl)-2,4-dioxobutanoate + L-Glutamate (R01956, EC 2.6.1.7). Catalysed by kynurenine aminotransferase: BNA3 (2889500).
  3-Hydroxy-L-kynurenine => 4-(2-Amino-3-hydroxyphenyl)-2,4-dioxobutanoate. 3-Hydroxy-L-kynurenine + 2-Oxoglutarate <=> 4-(2-Amino-3-hydroxyphenyl)-2,4-dioxobutanoate + L-Glutamate (R04171, EC 2.6.1.7). Catalysed by kynurenine aminotransferase: BNA3.
  2-Oxoadipate => Glutaryl-CoA. 2-Oxoadipate + CoA + NAD+ <=> Glutaryl-CoA + CO2 + NADH + H+ (R01933, EC 1.2.1.-). Catalysed by dihydrolipoyl dehydrogenase: IRC15 (2887935); 2-oxoglutarate dehydrogenase E2 component (dihydrolipoamide succinyltransferase): GVI51_E01067 (2887559).
  Acetoacetyl-CoA => Acetyl-CoA. 2 Acetyl-CoA <=> CoA + Acetoacetyl-CoA (R00238, EC 2.3.1.9). Catalysed by acetyl-CoA C-acetyltransferase: GVI51_L12309 (2890696).
  5-Hydroxyindoleacetaldehyde => 5-Hydroxyindoleacetate. 5-Hydroxyindoleacetaldehyde + NAD+ + H2O <=> 5-Hydroxyindoleacetate + H+ + NADH (R04903, EC 1.2.1.3). Catalysed by aldehyde dehydrogenase (NAD+): ALD4, GVI51_F07337, GVI51_H04983, ALD5, HFD1.

Other genes on the map
  ARO8 (2888210): ARO8 [K00838; EC 2.6.1.57, 2.6.1.39, 2.6.1.27, 2.6.1.5]

Compounds on the reference map, across all species
Acetyl-CoA; L-Tryptophan; Anthranilate; 2-Oxoadipate; L-Kynurenine; Indolepyruvate; Acetoacetyl-CoA; Tryptamine; Indole; Glutaryl-CoA; 3-Hydroxyanthranilate; Indole-3-acetaldehyde; 5-Hydroxy-L-tryptophan; Serotonin; Crotonoyl-CoA; Indole-3-acetate; Indole-3-ethanol; N-Acetylserotonin; 7,8-Dihydroxykynurenate; (S)-3-Hydroxybutanoyl-CoA; 7,8-Dihydro-7,8-dihydroxykynurenate; 4-(2-Aminophenyl)-2,4-dioxobutanoate; Melatonin; 4-Hydroxy-2-quinolinecarboxylic acid; 2-Aminophenol; 2-Aminophenoxazin-3-one; N-Acetylisatin; 2-Aminomuconate; N-Acetylindoxyl; Xanthurenic acid; (Indol-3-yl)acetamide; L-Formylkynurenine; 2,3-Dihydroxyindole; Indole-3-acetaldehyde oxime; 3-Indoleacetonitrile; 3-Hydroxy-L-kynurenine; (Indol-3-yl)glycolaldehyde; gamma-Oxalocrotonate; 2-Formylaminobenzaldehyde; Quinolinate; 2-Aminomuconate semialdehyde; 2-Amino-3-carboxymuconate semialdehyde; 5-Hydroxyindoleacetaldehyde; 5-Hydroxyindoleacetate; 3-Hydroxykynurenamine; 4,8-Dihydroxyquinoline; 5-Hydroxykynurenamine; 4,6-Dihydroxyquinoline; Cinnavalininate; 5-(3'-Carboxy-3'-oxopropenyl)-4,6-dihydroxypicolinate; Formyl-N-acetyl-5-methoxykynurenamine; 6-Hydroxymelatonin; 3-Methylindolepyruvate; 4-(2-Amino-3-hydroxyphenyl)-2,4-dioxobutanoate; 5-Hydroxyindolepyruvate; Formyl-5-hydroxykynurenamine; 5-Hydroxy-N-formylkynurenine; 5-Hydroxykynurenine; 4-(2-Amino-5-hydroxyphenyl)-2,4-dioxobutanoate; Formylanthranilate; 5-(2'-Formylethyl)-4,6-dihydroxypicolinate; 5-(2'-Carboxyethyl)-4,6-dihydroxypicolinate; 5-(3'-Carboxy-3'-oxopropyl)-4,6-dihydroxypicolinate; Indoxyl; 5-Methoxytryptamine; 5-Methoxyindoleacetate; 6-Hydroxykynurenate; 8-Methoxykynurenate; 3-Methoxyanthranilate; 5-Hydroxyindoleacetylglycine; 3-Methyldioxyindole; 2-Formaminobenzoylacetate; Glucobrassicin; N-Methylserotonin; N-Methyltryptamine; Skatole; Picolinic acid; Indolylmethylthiohydroximate; Indolylmethyl-desulfoglucosinolate; S-(Indolylmethylthiohydroximoyl)-L-cysteine; N-Hydroxyl-tryptamine; (R)-(Indol-3-yl)lactate; 2-Oxoindole-3-acetate

Related pathways
  Glycolysis / Gluconeogenesis; Phenylalanine, tyrosine and tryptophan biosynthesis; Nicotinate and nicotinamide metabolism
